Tetrahydrobiopterin biosynthesis in Cavia porcellus

Class: Cofactor biosynthesis. Proteins placed by automatic annotation (unreviewed entries).

Sub-pathway: tetrahydrobiopterin from 7,8-dihydroneopterin triphosphate
Step 1 of 3: 6-pyruvoyltetrahydropterin synthase (EC 4.2.3.12). Genes: Pts (A0A286XXK8)
  7,8-dihydroneopterin 3'-triphosphate = 6-pyruvoyl-5,6,7,8-tetrahydropterin + triphosphate + H(+) [RHEA:22048]
